One subsystem of AGORA2 Afipia birgiae 34632, a genome-scale metabolic model of Afipia birgiae 34632, version 2.01: 18 reactions and 20 genes.

- ATP + 2-deoxy-D-ribose → 2-deoxy-D-ribose 5-phosphate(2-) + ADP + H+ in the cytosol. Deoxyribokinase (EC 2.7.1.15), encoded by g.25402.CDS.4336. Rhea 30874; KEGG R02750; MetaNetX MNXR97781.
- 2-Deoxy-D-ribose 1-phosphate ⇌ 2-deoxy-D-ribose 5-phosphate(2-) in the cytosol. 2-Deoxy-D-Ribose 1-Phosphate 1, 5-Phosphomutase Ec:5.4.2.7, encoded by g.25402.CDS.2577. MetaNetX MNXR4396.
- 2-Dehydro-3-deoxy-D-gluconate 6-phosphate ⇌ Glyceraldehyde 3-phosphate + Pyruvate in the cytosol. 2-dehydro-3-deoxy-D-gluconate-6-phosphate (EC 4.1.2.14), encoded by 1197906.5.2865_1.peg. MetaNetX MNXR55318.
- Glyceraldehyde 3-phosphate + Sedoheptulose 7-phosphate ⇌ D-Erythrose 4-phosphate + D-Fructose 6-phosphate in the cytosol. Transaldolase (EC 2.2.1.2), encoded by 1197906.5.1046_41.peg. KEGG R01827; MetaNetX MNXR104715.
- Sedoheptulose 1,7-bisphosphate ⇌ Dihydroxyacetone phosphate + D-Erythrose 4-phosphate in the cytosol. Sedoheptulose 1,7-bisphosphate D-glyceraldehyde-3-phosphate-lyase (EC 4.1.2.13), encoded by g.25402.CDS.819. MetaNetX MNXR2186.
- D-Erythrose 4-phosphate + D-xylulose 5-phosphate(2-) ⇌ D-Fructose 6-phosphate + Glyceraldehyde 3-phosphate in the cytosol. Transketolase (EC 2.2.1.1), encoded by 1197906.5.235_42.peg. KEGG R01830; MetaNetX MNXR104869.
- alpha-D-Ribose 5-phosphate + D-xylulose 5-phosphate(2-) ⇌ Glyceraldehyde 3-phosphate + Sedoheptulose 7-phosphate in the cytosol. Transketolase (EC 2.2.1.1), encoded by 1197906.5.235_42.peg. MetaNetX MNXR104868.
- ATP + Sedoheptulose 7-phosphate → ADP + H+ + Sedoheptulose 1,7-bisphosphate in the cytosol. ATPSedoheptulose 7-phosphate 1-phosphotransferase (EC 2.7.1.11), encoded by g.25402.CDS.766. MetaNetX MNXR4174.
- beta D-glucose + NAD+ ⇌ Gluconolactone + H+ + NADH in the cytosol. beta-D-Glucose:NAD+ 1-oxoreductase (EC 1.1.1.47), encoded by 1197906.5.121_16.peg or 1197906.5.682_16.peg. MetaNetX MNXR14840.
- Gluconolactone + H2O ⇌ D-gluconate + H+ in the cytosol. D-Glucono-1,5-lactone lactonohydrolase (EC 3.1.1.17), encoded by 1197906.5.peg.3438 or 1197906.5.peg.5109 or 1197906.5.peg.5112. MetaNetX MNXR5689.
- beta D-glucose + NADP+ ⇌ Gluconolactone + H+ + NADPH in the cytosol. beta-D-Glucose:NADP+ 1-oxoreductase (EC 1.1.1.47), encoded by 1197906.5.121_16.peg or 1197906.5.682_16.peg. MetaNetX MNXR6068.
- alpha-D-Ribose 1-phosphate ⇌ alpha-D-Ribose 5-phosphate in the cytosol. Phosphopentomutase (EC 5.4.2.-, 5.4.2.2, 5.4.2.7), encoded by g.25402.CDS.2577. MetaNetX MNXR103115.
- ATP + alpha-D-Ribose 5-phosphate ⇌ AMP + H+ + 5-Phospho-alpha-D-ribose 1-diphosphate in the cytosol. Phosphoribosylpyrophosphate Synthetase (EC 2.7.6.1), encoded by g.25402.CDS.221 or g.25402.CDS.3428. MetaNetX MNXR103215.
- alpha-D-Ribose 5-phosphate ⇌ D-ribulose 5-phosphate(2-) in the cytosol. Ribose-5-Phosphate Isomerase (EC 5.3.1.6), encoded by 1197906.5.2680_39.peg. MetaNetX MNXR104084.
- D-ribulose 5-phosphate(2-) ⇌ D-xylulose 5-phosphate(2-) in the cytosol. Ribulose 5-Phosphate 3-Epimerase (EC 5.1.3.1), encoded by g.25402.CDS.1261 or (g.25402.CDS.1634 or g.25402.CDS.1117). KEGG R01529; MetaNetX MNXR104083.
- phosphate + D-xylulose 5-phosphate(2-) → Acetyl phosphate + Glyceraldehyde 3-phosphate + H2O in the cytosol. D-Xylulose 5-phosphate D-glyceraldehyde-3-phosphate-lyase (EC 4.1.2.22), encoded by g.25402.CDS.3873. MetaNetX MNXR79509.
- ATP + D-ribose → ADP + H+ + alpha-D-Ribose 5-phosphate in the cytosol. Ribokinase (EC 2.7.1.15), encoded by g.25402.CDS.4336. MetaNetX MNXR103431.
- ATP + D-xylulose → ADP + H+ + D-xylulose 5-phosphate(2-) in the cytosol. Xylulokinase (EC 2.7.1.17), encoded by g.25402.CDS.942. KEGG R01639; MetaNetX MNXR105255.

Genes: g.25402.CDS.4336, 1197906.5.2865_1.peg, g.25402.CDS.819, 1197906.5.peg.3438, 1197906.5.peg.5109, 1197906.5.peg.5112, 1197906.5.121_16.peg, 1197906.5.682_16.peg, g.25402.CDS.766, g.25402.CDS.2577, g.25402.CDS.221, g.25402.CDS.3428, g.25402.CDS.1261, g.25402.CDS.1634, g.25402.CDS.1117, 1197906.5.2680_39.peg, 1197906.5.1046_41.peg, 1197906.5.235_42.peg, g.25402.CDS.3873, g.25402.CDS.942

Subsystem: Pentose phosphate pathway